Translation factors
Pan troglodytes pathway, WikiPathways WP107
This pathway was inferred from Homo sapiens pathway WP107.gpml (WP107_r137517) with a 94.0% conversion rate.
Classified as: translation pathway

Protein synthesis is the ultimate step of gene expression and a key control point for regulation. In particular, it enables cells to rapidly manipulate protein production without new mRNA synthesis, processing, or export. This pathway gives an overview of the translation factors involved in this process.

Proteins on this pathway have targeted assays available via the CPTAC Assay Portal.

Steps of the pathway:
- (EIF2B3, EIF2B4, EIF2B1, EIF2B2, EIF2B5) -> (EIF2S2, EIF2S3 (EIF2S3B), EIF2S1)
- EEF2K -> EEF2
- (EIF2AK1, EIF2AK2, EIF2AK3) -| (EIF2S2, EIF2S3 (EIF2S3B), EIF2S1)
- EIF6 -| Recruitment of 60S subunit and first peptide bond
- EIF5A -> AUG
- (EIF4EBP1, EIF4EBP2, EIF4EBP3) -| EIF4E

Also drawn, without a connecting line: (EIF1AY, EIF5B, EIF1AX); Elongation (EEF1A1, EEF1B2, EEF1A2, EEF1G (LOC736380), EEF1D); (PAIP1, PABPC1); (EIF4G3, EIF4G1); EIF1; (EIF3B, EIF3H, CLUH, EIF3I, EIF3G, EIF3D, EIF3J, EIF3E, EIF3S8, EIF3A, EIF3F); (EIF4A1, EIF4B (LOC460549), EIF4H, EIF4A2); Termination (ETF1, GSPT2)

Gene products (50): EIF2AK1, ETF1, EIF4EBP1, EIF2B3, GSPT2, EIF1, EEF1A1, PAIP1, EIF1AY, EIF4A1, EIF3B, EIF4G3, EIF3H, EIF5, CLUH, EIF2S2, LOC460549, EIF4H, EIF2S3B, EIF2B4, EIF4EBP2, EIF6, EIF3I, EIF2AK2, EIF2B1, EIF4G1, EIF5B, EEF1B2, EEF1A2, PABPC1, EIF3G, EIF3D, LOC736380, EIF2S1, EIF3J, EEF2K, EIF2B2, EIF4A2, EIF4E, EEF2, EIF4EBP3, EIF3E, EEF1D, EIF3S8, EIF3A, EIF2B5, EIF2AK3, EIF5A, EIF3F, EIF1AX

Diagram labels: Initiation; Binds aminoacyl-tRNA; Translocation; 60S Subunit; Guanine Nucleotide Exchange; 40S Subunit; Recruitment of 43S Pre-initiation Complex; scanning; Cap Binding Complex
Notes on components:
- EIF2AK2: now E2K2 HUMAN
- EIF4G1: TrEMBL accession number O43177 refers to same protein.
References:
- Dever TE (2002) Gene-specific regulation by general translation factors. Cell. PMID 11909525